Organism: Bombus impatiens. Proteins placed by automatic annotation (unreviewed entries).

Sub-pathway: nicotinate D-ribonucleotide from nicotinate
Step 1 of 1: nicotinate phosphoribosyltransferase (EC 6.3.4.21). Genes: LOC100745459 (A0A6P3DQT5)
  5-phospho-alpha-D-ribose 1-diphosphate + nicotinate + ATP + H2O = nicotinate beta-D-ribonucleotide + ADP + phosphate + diphosphate [RHEA:36163]

Sub-pathway: deamido-NAD(+) from nicotinate D-ribonucleotide
Step 1 of 1: nicotinate-nucleotide adenylyltransferase (EC 2.7.7.18). Genes: LOC100742210 (A0A6P3UNB2)
  nicotinate beta-D-ribonucleotide + ATP + H(+) = deamido-NAD(+) + diphosphate [RHEA:22860]
Step 1 of 1: nicotinate-nucleotide adenylyltransferase (EC 2.7.7.18); nicotinamide-nucleotide adenylyltransferase (EC 2.7.7.1). Genes: LOC100742210 (A0A6P8KX57)
  nicotinate beta-D-ribonucleotide + ATP + H(+) = deamido-NAD(+) + diphosphate [RHEA:22860]
  beta-nicotinamide D-ribonucleotide + ATP + H(+) = diphosphate + NAD(+) [RHEA:21360]

Sub-pathway: NAD(+) from deamido-NAD(+) (L-Gln route)
Step 1 of 1: NAD(+) synthase (glutamine-hydrolyzing) (EC 6.3.5.1). Genes: LOC100746662 (A0A6P6FF24)
  deamido-NAD(+) + L-glutamine + ATP + H2O = L-glutamate + AMP + diphosphate + NAD(+) + H(+) [RHEA:24384]

Sub-pathway: quinolinate from L-kynurenine
Step 1 of 3: kynurenine 3-monooxygenase (EC 1.14.13.9). Genes: LOC100741109 (A0A6P3DZH1)
  L-kynurenine + NADPH + O2 + H(+) = 3-hydroxy-L-kynurenine + NADP(+) + H2O [RHEA:20545]

Pathway: NAD(+) biosynthesis (cofactor biosynthesis) in Bombus impatiens.
